Lipid metabolism > fatty acid biosynthesis > endoplasmic reticulum-localized fatty acid elongase (FAE) system > fatty acid elongation complex > condensing enzyme activities
Brassica oleracea, MapMan bin assignment (PLAZA 5.0)

Identifier: 5.1.6.1.4
Parent bin: Lipid metabolism > fatty acid biosynthesis > endoplasmic reticulum-localized fatty acid elongase (FAE) system > fatty acid elongation complex
Child terms with annotated genes: Lipid metabolism > fatty acid biosynthesis > endoplasmic reticulum-localized fatty acid elongase (FAE) system > fatty acid elongation complex > condensing enzyme activities > 3-ketoacyl-CoA synthase (KCS) (33); Lipid metabolism > fatty acid biosynthesis > endoplasmic reticulum-localized fatty acid elongase (FAE) system > fatty acid elongation complex > condensing enzyme activities > condensing enzyme (ELO) (9)

Lipid metabolism > fatty acid biosynthesis > endoplasmic reticulum-localized fatty acid elongase (FAE) system > fatty acid elongation complex > condensing enzyme activities > 3-ketoacyl-CoA synthase (KCS) (33):
BolC7t43159H, BolC7t46482H, BolC1t00440H, BolC7t46475H, BolC5t29348H, BolC9t54183H, BolC7t45200H, BolC4t21776H, BolC8t52863H, BolC5t31234H, BolC3t20859H, BolC9t59968H, BolC8t47135H, BolC7t41156H, BolC4t23764H, BolC6t38696H, BolC9t59934H, BolC5t30490H, BolC7t41281H, BolC2t10464H, BolC4t27304H, BolC3t20858H, BolC8t51820H, BolC4t27133H, BolC3t17971H,
BolC6t38860H, BolC5t28864H, BolC2t06154H, BolC3t17970H, BolC5t29022H, BolC2t08932H, BolC2t11773H, BolC8t51403H

Lipid metabolism > fatty acid biosynthesis > endoplasmic reticulum-localized fatty acid elongase (FAE) system > fatty acid elongation complex > condensing enzyme activities > condensing enzyme (ELO) (9):
- BolC1t05612H
- BolC1t05614H
- BolC1t05615H
- BolC1t05618H
- BolC1t05619H
- BolC3t16497H
- BolC5t34735H
- BolC6t39937H
- BolC7t46623H
